Organism: Zea mays
Source: MapMan bin assignment (MapMan store resource 537)

Genes assigned to this bin (1):
- LOC103638879 (protein PUTATIVE RECOMBINATION INITIATION DEFECT 1)

MapMan bin: Cell division > meiotic recombination > meiotic double strand break initiation > accessory protein (PRD1/MEI1)
Identifier: 13.3.2.2
Parent bin: Cell division > meiotic recombination > meiotic double strand break initiation
